Pathway: Steroid biosynthesis - Natrialbaceae archaeon AArc-T1-2
KEGG pathway nara00100
Organism: Natrialbaceae archaeon AArc-T1-2 (Prokaryotes > Archaea > Methanobacteriota > Natrarchaeobaculum)
The steps and any description are KEGG's general ones. This genome's genes are matched to them by orthology.
Class: Metabolism > Lipid metabolism

Reactions:
- trans,trans-Farnesyl diphosphate => Presqualene diphosphate. 2 trans,trans-Farnesyl diphosphate <=> Diphosphate + Presqualene diphosphate (R00702, EC 2.5.1.21). Catalysed by farnesyl-diphosphate farnesyltransferase: QQ977_08780.
- Presqualene diphosphate => Squalene. Presqualene diphosphate + NADPH + H+ <=> Diphosphate + Squalene + NADP+ (R02872, EC 2.5.1.21). Catalysed by farnesyl-diphosphate farnesyltransferase: QQ977_08780.
